FAD biosynthesis in Hassallia byssoidea VB512170

Class: Cofactor biosynthesis. Proteins placed by automatic annotation (unreviewed entries).

Sub-pathway: FAD from FMN
Step 1 of 1: FAD synthase (EC 2.7.7.2); riboflavin kinase (EC 2.7.1.26). Genes: PI95_021520 (A0A846HDD1)
  FMN + ATP + H(+) = FAD + diphosphate [RHEA:17237]
  riboflavin + ATP = FMN + ADP + H(+) [RHEA:14357]
